Organism: Cucumis sativus
Source: MapMan bin assignment (MapMan store resource 536)

Genes assigned to this bin (1):
- csav3_3g001340

MapMan bin: Protein modification > glycosylation > N-linked glycosylation > oligosaccharyl transferase (OST) complex > component OST2
Identifier: 18.1.1.5.2
Parent bin: Protein modification > glycosylation > N-linked glycosylation > oligosaccharyl transferase (OST) complex
